EMBL GEMs Desulfovibrio inopinatus DSM 10711: Pyrimidine metabolism
Organism: Desulfovibrio inopinatus DSM 10711
3 reactions and 3 genes.
The model file names no subsystems; reactions are grouped by the subsystem or pathway that their identifiers have in BiGG, VMH, KEGG or MetaCyc, so a group may be only a fragment of its pathway.

- DCMP + H+ + H2O <-> DUMP + Ammonium in the cytosol. DCMP deaminase (EC 3.5.4.12), encoded by WP_027183971.1.
- H2O + UTP -> H+ + Phosphate + UDP in the cytosol. Nucleoside-triphosphatase (UTP) (EC 3.6.1.5), encoded by WP_051261651.1.
- H+ + IDP + Phosphoenolpyruvate -> ITP + Pyruvate in the cytosol. Pyruvate kinase(5) (EC 2.7.1.40), encoded by WP_027183864.1.

Genes: WP_027183971.1, WP_051261651.1, WP_027183864.1